Pentose phosphate pathway in Aporhodopirellula rubra

Class: Carbohydrate degradation. Proteins placed by automatic annotation (unreviewed entries).

Sub-pathway: D-glyceraldehyde 3-phosphate and beta-D-fructose 6-phosphate from D-ribose 5-phosphate and D-xylulose 5-phosphate (non-oxidative stage)
Step 2 of 3: transaldolase (EC 2.2.1.2). Genes: tal (FHS27_004134, A0A7W5E1A9)
  D-sedoheptulose 7-phosphate + D-glyceraldehyde 3-phosphate = D-erythrose 4-phosphate + beta-D-fructose 6-phosphate [RHEA:17053]

Sub-pathway: D-ribulose 5-phosphate from D-glucose 6-phosphate (oxidative stage)
Step 1 of 3: glucose-6-phosphate dehydrogenase (NADP(+)) (EC 1.1.1.49); glucose-6-phosphate dehydrogenase [NAD(P)(+)] (EC 1.1.1.363). Genes: zwf (FHS27_006194, A0A7W5E6U8)
  D-glucose 6-phosphate + NADP(+) = 6-phospho-D-glucono-1,5-lactone + NADPH + H(+) [RHEA:15841]
Step 2 of 3: 6-phosphogluconolactonase (EC 3.1.1.31). Genes: pgl (FHS27_002763, A0A7W5H606)
  6-phospho-D-glucono-1,5-lactone + H2O = 6-phospho-D-gluconate + H(+) [RHEA:12556]
Step 3 of 3: phosphogluconate dehydrogenase (NADP(+)-dependent, decarboxylating) (EC 1.1.1.44). Genes: FHS27_004933 (A0A7W5E3D3)
  6-phospho-D-gluconate + NADP(+) = D-ribulose 5-phosphate + CO2 + NADPH [RHEA:10116]
